Pyruvate metabolism in Acidaminococcus timonensis Marseille P2764
Subsystem of EMBL GEMs Acidaminococcus timonensis Marseille P2764, a genome-scale metabolic model of Acidaminococcus timonensis Marseille P2764. It holds 8 reactions and 8 genes.
The model file names no subsystems; reactions are grouped by the subsystem or pathway that their identifiers have in BiGG, VMH, KEGG or MetaCyc, so a group may be only a fragment of its pathway.

- Acetate + ATP ⇌ Acetyl phosphate + ADP in the cytosol. Acetate kinase (EC 2.7.2.15), encoded by BQ5462_RS05275.
- Acetyl-CoA + Phosphate ⇌ Acetyl phosphate + CoA in the cytosol. Phosphotransacetylase (EC 2.3.1.8), encoded by pta.
- L-Lactate ⇌ D-Lactate in the cytosol. Lactate racemase (EC 5.1.2.1), encoded by larAH10.
- D-Lactate + NAD+ ⇌ H+ + NADH + Pyruvate in the cytosol. D-lactate dehydrogenase (EC 1.1.1.28), encoded by BQ5462_RS06600.
- CoA + Pyruvate → Acetyl-CoA + Formate in the cytosol. Pyruvate formate lyase (EC 2.3.1.54), encoded by pflB or (pflA and pflB).
- Acetate + Succinyl-CoA ⇌ Acetyl-CoA + Succinate in the cytosol. Succinyl-CoA:acetate CoA transferase (EC 2.8.3.18), encoded by BQ5462_RS02670.
- Reduced glutathione + D-Lactaldehyde + NAD+ ⇌ H+ + (R)-S-Lactoylglutathione + NADH in the cytosol. D-Lactaldehyde NAD+ oxidoreductase (glutathione-formylating), no gene assigned.
- H+ + Oxaloacetate → CO2 + Pyruvate in the cytosol. Oxaloacetate decarboxylase (EC 4.1.1.3), encoded by BQ5462_RS05895.

Genes: BQ5462_RS05275, larAH10, BQ5462_RS06600, BQ5462_RS05895, pflB, pflA, pta, BQ5462_RS02670